A KEGG organism pathway
Organism: Imperialibacter roseus (Prokaryotes > Bacteria > Bacteroidota > Imperialibacter)
The steps and any description are KEGG's general ones. This genome's genes are matched to them by orthology.

## Reaction sequence 1
1. Pyruvate + Thiamin diphosphate => 2-(alpha-Hydroxyethyl)thiamine diphosphate. Pyruvate + Thiamin diphosphate <=> 2-(alpha-Hydroxyethyl)thiamine diphosphate + CO2 (R00014, EC 1.2.4.1). Catalysed by pyruvate dehydrogenase E1 component subunit alpha: pdhA (RT717_22705); pyruvate dehydrogenase E1 component subunit beta: RT717_04250.
2. 2-(alpha-Hydroxyethyl)thiamine diphosphate + Enzyme N6-(lipoyl)lysine <=> [Dihydrolipoyllysine-residue acetyltransferase] S-acetyldihydrolipoyllysine + Thiamin diphosphate (R03270, EC 1.2.4.1). Catalysed by pyruvate dehydrogenase E1 component subunit alpha: pdhA; pyruvate dehydrogenase E1 component subunit beta: RT717_04250.
3. [Dihydrolipoyllysine-residue acetyltransferase] S-acetyldihydrolipoyllysine <=> Acetyl-CoA + Enzyme N6-(dihydrolipoyl)lysine. Acetyl-CoA + Enzyme N6-(dihydrolipoyl)lysine <=> CoA + [Dihydrolipoyllysine-residue acetyltransferase] S-acetyldihydrolipoyllysine (R02569, EC 2.3.1.12). Catalysed by pyruvate dehydrogenase E2 component (dihydrolipoyllysine-residue acetyltransferase): RT717_16870.
Alternative to steps 1-3: Pyruvate => Acetyl-CoA. Pyruvate + CoA + NAD+ <=> Acetyl-CoA + CO2 + NADH + H+ (R00209, EC 1.2.1.104). Catalysed by pyruvate dehydrogenase E1 component subunit alpha: pdhA; pyruvate dehydrogenase E1 component subunit beta: RT717_04250; dihydrolipoyl dehydrogenase: RT717_04580, lpdA (RT717_27145), lpdA (RT717_27415); pyruvate dehydrogenase E2 component (dihydrolipoyllysine-residue acetyltransferase): RT717_16870. Alternatively: 2 Reduced ferredoxin + Acetyl-CoA + CO2 + 2 H+ <=> 2 Oxidized ferredoxin + Pyruvate + CoA (R01196, EC 1.2.7.1, 1.2.7.11). Catalysed by 2-oxoglutarate/2-oxoacid ferredoxin oxidoreductase subunit alpha: RT717_10065; 2-oxoglutarate/2-oxoacid ferredoxin oxidoreductase subunit beta: RT717_10070; pyruvate-ferredoxin/flavodoxin oxidoreductase: nifJ (RT717_10090). Alternatively: Pyruvate + CoA + Oxidized flavodoxin <=> Acetyl-CoA + CO2 + Reduced flavodoxin (R10866, EC 1.2.8.1). Catalysed by pyruvate-ferredoxin/flavodoxin oxidoreductase: nifJ.
4. Enzyme N6-(dihydrolipoyl)lysine <=> Enzyme N6-(lipoyl)lysine. Enzyme N6-(dihydrolipoyl)lysine + NAD+ <=> Enzyme N6-(lipoyl)lysine + NADH + H+ (R07618, EC 1.8.1.4). Catalysed by dihydrolipoyl dehydrogenase: RT717_04580, lpdA.

## Reaction sequence 2
1. Phosphoenolpyruvate + CO2 => Oxaloacetate. Orthophosphate + Oxaloacetate <=> H2O + Phosphoenolpyruvate + CO2 (R00345, EC 4.1.1.31). Catalysed by phosphoenolpyruvate carboxylase: RT717_27695.
2. Oxaloacetate <=> (S)-Malate. (S)-Malate + NAD+ <=> Oxaloacetate + NADH + H+ (R00342, EC 1.1.1.37). Catalysed by malate dehydrogenase: mdh (RT717_14295).

## Further reactions
(S)-Malate <=> Pyruvate + CO2. (S)-Malate + NADP+ <=> Pyruvate + CO2 + NADPH + H+ (R00216, EC 1.1.1.40). Catalysed by malate dehydrogenase (oxaloacetate-decarboxylating)(NADP+): RT717_20870.
Phosphoenolpyruvate => Pyruvate. ATP + Pyruvate <=> ADP + Phosphoenolpyruvate (R00200, EC 2.7.1.40). Catalysed by pyruvate kinase: pyk (RT717_02960), RT717_17805.
Acetyl phosphate => Acetate. Acetyl phosphate + H2O <=> Acetate + Orthophosphate (R00317, EC 3.6.1.7). Catalysed by acylphosphatase: RT717_22330.
Acetate <=> Acetyl adenylate. ATP + Acetate <=> Diphosphate + Acetyl adenylate (R00316, EC 6.2.1.1). Catalysed by acetyl-CoA synthetase: acs (RT717_26565).
Acetyl adenylate <=> Acetyl-CoA. Acetyl adenylate + CoA <=> AMP + Acetyl-CoA (R00236, EC 6.2.1.1). Catalysed by acetyl-CoA synthetase: acs.
Acetyl-CoA => Acetoacetyl-CoA. 2 Acetyl-CoA <=> CoA + Acetoacetyl-CoA (R00238, EC 2.3.1.9). Catalysed by acetyl-CoA C-acetyltransferase: RT717_07540.
Acetyl-CoA => (S)-Malate. (S)-Malate + CoA <=> Acetyl-CoA + H2O + Glyoxylate (R00472, EC 2.3.3.9). Catalysed by malate synthase: aceB (RT717_18780).
Pyruvate => Oxaloacetate. ATP + Pyruvate + HCO3- <=> ADP + Orthophosphate + Oxaloacetate (R00344, EC 6.4.1.1). Catalysed by pyruvate carboxylase subunit B: RT717_22880.
Acetyl-CoA => Malonyl-CoA. ATP + Acetyl-CoA + HCO3- <=> ADP + Orthophosphate + Malonyl-CoA (R00742, EC 6.4.1.2). Catalysed by acetyl-CoA carboxylase, biotin carboxylase subunit: accC (RT717_16255); acetyl-CoA carboxylase carboxyl transferase subunit alpha: RT717_11535; acetyl-CoA carboxylase carboxyl transferase subunit beta: accD (RT717_27165); acetyl-CoA carboxylase biotin carboxyl carrier protein: accB (RT717_16250).
Acetyl-CoA => alpha-Isopropylmalate. alpha-Isopropylmalate + CoA <=> Acetyl-CoA + 3-Methyl-2-oxobutanoic acid + H2O (R01213, EC 2.3.3.13). Catalysed by 2-isopropylmalate synthase: RT717_21810.
(R)-Lactate => Pyruvate. (R)-Lactate + Acceptor <=> Pyruvate + Reduced acceptor (R00297, EC 1.1.99.6). Catalysed by D-lactate dehydrogenase: RT717_08675.
(R)-Lactate <=> Pyruvate. (R)-Lactate + NAD+ <=> Pyruvate + NADH + H+ (R00704, EC 1.1.1.28). Catalysed by D-lactate dehydrogenase: RT717_17040.
Oxaloacetate <=> Phosphoenolpyruvate. ATP + Oxaloacetate <=> ADP + Phosphoenolpyruvate + CO2 (R00341, EC 4.1.1.49). Catalysed by phosphoenolpyruvate carboxykinase (ATP): pckA (RT717_08885).
Phosphoenolpyruvate => Pyruvate. Nucleoside triphosphate + Pyruvate <=> NDP + Phosphoenolpyruvate (R02320, EC 2.7.1.40). Catalysed by pyruvate kinase: pyk, RT717_17805.
Oxaloacetate => Pyruvate. Oxaloacetate + 2 Sodium cation <=> Pyruvate + CO2 + 2 Sodium cation (R12212, EC 7.2.4.2). Catalysed by oxaloacetate decarboxylase (Na+ extruding) subunit gamma: RT717_22885; carboxybiotin decarboxylase: RT717_22875.
(S)-Malate <=> Fumarate. (S)-Malate <=> Fumarate + H2O (R01082, EC 4.2.1.2). Catalysed by fumarate hydratase, class II: fumC (RT717_23345).
(S)-Lactate => Acetate. (S)-Lactate + Oxygen <=> Acetate + CO2 + H2O (R00319, EC 1.13.12.4). Catalysed by lactate 2-monooxygenase: RT717_08420.
Ethanol <=> Acetaldehyde. Ethanol + NADP+ <=> Acetaldehyde + NADPH + H+ (R00746, EC 1.1.1.2). Catalysed by alcohol dehydrogenase (NADP+): RT717_12970.
Acetaldehyde <=> Acetate. Acetaldehyde + NAD+ + H2O <=> Acetate + NADH + H+ (R00710, EC 1.2.1.3). Catalysed by aldehyde dehydrogenase (NAD+): RT717_25065.
Ethanol <=> Acetaldehyde. Ethanol + NAD+ <=> Acetaldehyde + NADH + H+ (R00754, EC 1.1.1.1). Catalysed by alcohol dehydrogenase: RT717_11790.
(R)-S-Lactoylglutathione => (R)-Lactate. (R)-S-Lactoylglutathione + H2O <=> Glutathione + (R)-Lactate (R01736, EC 3.1.2.6). Catalysed by hydroxyacylglutathione hydrolase: RT717_07625, RT717_08070, RT717_20820.
(R)-Lactaldehyde <=> Methylglyoxal. (R)-Lactaldehyde + NAD+ <=> Methylglyoxal + NADH + H+ (R02527, EC 1.1.1.79). Catalysed by glyoxylate/hydroxypyruvate reductase: RT717_12435.
Methylglyoxal <=> (S)-Lactaldehyde. (S)-Lactaldehyde + NADP+ <=> Methylglyoxal + NADPH + H+ (R02260, EC 1.1.1.283). Catalysed by methylglyoxal/glyoxal reductase: RT717_12475.
(R)-S-Lactoylglutathione <=> Methylglyoxal. (R)-S-Lactoylglutathione <=> Glutathione + Methylglyoxal (R02530, EC 4.4.1.5). Catalysed by lactoylglutathione lyase: RT717_08340, RT717_12650.

## Compounds on the reference map, across all species
Pyruvate; Acetyl-CoA; Acetate; Oxaloacetate; Succinate; Formate; Thiamin diphosphate; Phosphoenolpyruvate; Malonyl-CoA; Acetaldehyde; Fumarate; (S)-Malate; (S)-Lactate; Acetyl phosphate; (R)-Lactate; Acetoacetyl-CoA; (S)-Lactaldehyde; Ethanol; Methylglyoxal; (R)-Lactaldehyde; (R)-2-Hydroxybutane-1,2,4-tricarboxylate; (R)-2-Ethylmalate; alpha-Isopropylmalate; Acetylenedicarboxylate; (R)-S-Lactoylglutathione; 2-Hydroxyethylenedicarboxylate; 2-(alpha-Hydroxyethyl)thiamine diphosphate; Acetyl adenylate; 2-Propylmalate; Enzyme N6-(lipoyl)lysine; Enzyme N6-(dihydrolipoyl)lysine; [Dihydrolipoyllysine-residue acetyltransferase] S-acetyldihydrolipoyllysine

Name of this pathway: Pyruvate metabolism - Imperialibacter roseus
KEGG pathway iro00620
Class: Metabolism > Carbohydrate metabolism

## Modules complete in this genome
CAM (Crassulacean acid metabolism), dark (M00168)
Pyruvate oxidation, pyruvate => acetyl-CoA (M00307)

## Related pathways
Glycolysis / Gluconeogenesis; Citrate cycle (TCA cycle); Fatty acid biosynthesis; Alanine, aspartate and glutamate metabolism; Glycine, serine and threonine metabolism; Valine, leucine and isoleucine biosynthesis; Lysine biosynthesis; Glyoxylate and dicarboxylate metabolism; Propanoate metabolism; Butanoate metabolism; Nicotinate and nicotinamide metabolism
